A KEGG organism pathway
Organism: Vanessa cardui (painted lady) (Eukaryotes > Animals > Insects > Lepidoptera)
Genes are placed on KEGG's reference pathway by orthology. The organism may not use every step.

Genes
* TfIIA-L (124536159): transcription initiation factor IIA subunit 1 [K03122]
* TfIIA-S (124538609): transcription initiation factor IIA subunit 2 [K03123]
* TfIIB (124531121): transcription initiation factor IIB [K03124]
* LOC124531120 (124531120): TATA box-binding protein-like 1 [K03120]
* LOC124532046 (124532046): TATA-box-binding protein-like [K03120]
* Tbp (124532120): TATA-box-binding protein [K03120]
* Taf1 (124529663): transcription initiation factor TFIID subunit 1 [K03125; EC 2.3.1.48, 2.7.11.1]
* Taf2 (124533539): transcription initiation factor TFIID subunit 2 [K03128]
* 124543043: transcription initiation factor TFIID subunit 7-like [K03132]
* 124532012: transcription initiation factor TFIID subunit 7-like [K03132]
* Taf8 (124535761): transcription initiation factor TFIID subunit 8 [K14649]
* 124541735: transcription initiation factor TFIID subunit 10-like isoform X1 [K03134]
* Taf5 (124530927): transcription initiation factor TFIID subunit 5 [K03130]
* wda (124535058): TAF5-like RNA polymerase II p300/CBP-associated factor-associated factor 65 kDa subunit 5L [K03130]
* Taf4 (124542975): transcription initiation factor TFIID subunit 4 [K03129]
* Taf12 (124539024): transcription initiation factor TFIID subunit 12 [K03126]
* 124538431: transcription initiation factor TFIID subunit 6 isoform X1 [K03131]
* Taf9 (124536754): transcription initiation factor TFIID subunit 9 [K03133]
* Taf11 (124536737): transcription initiation factor TFIID subunit 11 [K03135]
* Taf13 (124532326): transcription initiation factor TFIID subunit 13 [K03127]
* TfIIEalpha (124530676): general transcription factor IIE subunit 1 [K03136]
* TfIIEbeta (124531849): transcription initiation factor IIE subunit beta [K03137]
* TfIIFalpha (124540102): general transcription factor IIF subunit 1 [K03138]
* TfIIFbeta (124531312): general transcription factor IIF subunit 2 isoform X1 [K03139; EC 5.6.2.-]
* Tfb1 (124538809): general transcription factor IIH subunit 1 [K03141]
* Ssl1 (124534426): general transcription factor IIH subunit 2 [K03142]
* Tfb4 (124539711): general transcription factor IIH subunit 3 [K03143]
* mrn (124537247): LOW QUALITY PROTEIN: general transcription factor IIH subunit 4 [K03144]
* hay (124536437): general transcription and DNA repair factor IIH helicase subunit XPB [K10843; EC 5.6.2.4]
* Xpd (124534910): general transcription and DNA repair factor IIH helicase subunit XPD [K10844; EC 5.6.2.3]
* Tfb5 (124536999): general transcription factor IIH subunit 5 [K10845]
* Cdk7 (124534811): cyclin-dependent kinase 7 [K02202; EC 2.7.11.22, 2.7.11.23]
* Mat1 (124539433): CDK-activating kinase assembly factor MAT1 [K10842]
* CycH (124538973): cyclin-H [K06634]

Name of this pathway: Basal transcription factors - Vanessa cardui (painted lady)
KEGG pathway vcd03022
Class: Genetic Information Processing > Transcription
